L-serine biosynthesis in Drosophila mauritiana

Class: Amino-acid biosynthesis. Proteins placed by automatic annotation (unreviewed entries).

Sub-pathway: L-serine from 3-phospho-D-glycerate
Step 2 of 3: phosphoserine transaminase (EC 2.6.1.52). Genes: LOC117144124 (A0A6P8K865)
  O-phospho-L-serine + 2-oxoglutarate = 3-phosphooxypyruvate + L-glutamate [RHEA:14329]
  4-(phosphooxy)-L-threonine + 2-oxoglutarate = (R)-3-hydroxy-2-oxo-4-phosphooxybutanoate + L-glutamate [RHEA:16573]

Not placed at a step:
Other members. Genes: LOC117139574 (A0A6P8K559)
